EMBL GEMs Deinococcus reticulitermitis CGMCC 1 10218: Butanoate metabolism
Organism: Deinococcus reticulitermitis CGMCC 1 10218
5 reactions and 4 genes.
The model file names no subsystems; reactions are grouped by the subsystem or pathway that their identifiers have in BiGG, VMH, KEGG or MetaCyc, so a group may be only a fragment of its pathway.

1. Acetoin dehydrogenase, EC 1.1.1.303
   NAD+ + R Acetoin → H+ + NADH + Diacetyl  (cytosol)
   Genes: WP_092265047.1

2. Acetoin dehydrogenase
   NADP+ + R Acetoin → H+ + NADPH + Diacetyl  (cytosol)
   Genes: WP_092265047.1

3. Butyrate kinase, EC 2.7.2.7
   ATP + Butyrate (n-C4:0) → ADP + Butanoyl phosphate  (cytosol)
   Genes: WP_092265136.1

4. Phosphate butyryltransferase, EC 2.3.1.19
   Butanoyl-CoA + Phosphate ⇌ CoA + Butanoyl phosphate  (cytosol)

5. HCO3 equilibration reaction, EC 4.2.1.1
   CO2 + H2O ⇌ H+ + Bicarbonate  (cytosol)
   Genes: WP_092264390.1 or WP_092264457.1 (can also be spontaneous)